D-glycero-D-manno-heptose 7-phosphate biosynthesis in Chlorobaculum thiosulfatiphilum

Class: Carbohydrate biosynthesis. Proteins placed by automatic annotation (unreviewed entries).

Sub-pathway: D-glycero-alpha-D-manno-heptose 7-phosphate and D-glycero-beta-D-manno-heptose 7-phosphate from sedoheptulose 7-phosphate
Step 1 of 1: D-sedoheptulose-7-phosphate isomerase (EC 5.3.1.28). Genes: gmhA (FGF66_01900, A0A5C4SA93)
  2 D-sedoheptulose 7-phosphate = D-glycero-alpha-D-manno-heptose 7-phosphate + D-glycero-beta-D-manno-heptose 7-phosphate [RHEA:27489]
